# Multi-process regulation > phosphatidylinositol and inositol phosphate system > biosynthesis > phosphatidylinositol kinase activities > phosphatidylinositol 3-phosphate 5-kinase (FAB1)

Organism: Setaria italica
Source: MapMan bin assignment (PLAZA 5.0)

Genes assigned to this bin (8):
Seita.3G002200 Seita.6G005800 Seita.4G162500 Seita.5G398600 Seita.6G154600 Seita.2G200700 Seita.4G115600 Seita.6G168700

Identifier: 27.5.1.4.4
Parent bin: Multi-process regulation > phosphatidylinositol and inositol phosphate system > biosynthesis > phosphatidylinositol kinase activities
